Effect of progerin on genes involved in progeria
Bos taurus pathway, WikiPathways WP4320
This pathway was inferred from Homo sapiens pathway WP4320.gpml (WP4320_r141614) with a 84.0% conversion rate.
Classified as: disease pathway; progeria

The effect of progerin on the involved genes in progeria, also known as Hutchinson-Gilford progeria syndrome (HGPS). Each colored box shows a different element of the pathway. The red box on the upper right shows that upregulation of the p53 pathway leads to apoptosis and senescence. The box beneath the red one, the purple one, indicates the inhibition of the Wnt pathway by progerin which results in bone abnormalities. The blue box portrays the epigenetic changes done by heterochromatin and euchromatin silencing. The green box shows that progerin activates SKIP which stimulates the Notch signaling pathway. The orange box surrounds the Mi-2/NuRD complex which is depleted by progerin leading mainly to epigenetic changes. The final yellow box shows the inhibition of SERBP1 by progerin resulting in dysfunctional adipose tissue. Legend shows basic and MIM-interactions and indication for methylation.

How the pathway is wired (the order is not curated; it follows the arrows of the diagram):
1. MBD3:KDM1A:HDAC2:CHD3:RBBP4:MBD2:MTA2:CHD4:HDAC1:MTA3:MTA1:RBBP7 complex -> Epigenetic changes
2. CHD3 binds SREBF1
3. SREBF1 is linked to TP53
4. TP53 stimulates [p53 pathway]
5. [p53 pathway] -> Apoptosis/senescence
6. Progerin stimulates Accumulation DNA damage
7. Progerin stimulates Nuclear abnormalities
8. Progerin -| SREBF1 + Dysfunctional adipose tissue
9. Progerin -| [Wnt pathway]
10. Progerin -| RBBP4 + Accumulation DNA damage
11. Progerin -| RBBP7 + Accumulation DNA damage (this step inhibits SUV39H1)
12. Progerin -| (CBX1, CBX3, CBX5, SUV39H1, RB1)
13. Progerin stimulates INPP5K
14. Progerin -| CBX3:CBX1:CBX5 complex
15. Accumulation DNA damage stimulates TP53
16. Nuclear abnormalities stimulates TP53
17. [Wnt pathway] stimulates LEF1 (inhibited by Progerin)
18. LEF1 -> Bone abnormalities
19. RBBP4 binds SUV39H1
20. RBBP7 binds SUV39H1
21. INPP5K stimulates [Notch signaling]
22. [Notch signaling] -> Dysfunctional adipose tissue
23. [Notch signaling] -> Bone abnormalities
24. MTA2 binds TP53
25. HDAC1 binds SUV39H1
26. HDAC2 binds SUV39H1
27. Histone H3.2:Histone H3.3:Histone H3.1 complex => Histone H3.3:Histone H3.2:Histone H3.1 complex (catalysed by SUV39H1)
28. Histone H3.3:Histone H3.2:Histone H3.1 complex + CBX3:CBX1:CBX5 complex -| Transcription
29. Transcription -> Heterochromatin silencing
30. Heterochromatin silencing -> Epigenetic changes
31. (CBX1, CBX3, CBX5, SUV39H1, RB1) -| Transcription
32. Transcription -> Euchromatin silencing
33. Euchromatin silencing -> Epigenetic changes
34. E2F1 stimulates (CBX1, CBX3, CBX5, SUV39H1, RB1)

Members (23): MBD3, LEF1, KDM1A, HDAC2, CBX3, CHD3, RBBP4, E2F1, MBD2, CBX1, MTA2, CHD4, HDAC1, MTA3, INPP5K, Histone H3.2, SREBF1, CBX5, MTA1, RBBP7, SUV39H1, RB1, TP53

Linked pathways: Notch signaling; p53 pathway; Wnt pathway
Diagram labels: Mi-2/NuRD complex; Methyl group; HP1
References:
- Millard CJ et al. (2016) The structure of the core NuRD repression complex provides insights into its interaction with chromatin. Elife. PMID 27098840
- Cox LS et al. (2007) From old organisms to new molecules: integrative biology and therapeutic targets in accelerated human ageing. Cell Mol Life Sci. PMID 17660942
- Vidak S et al. (2016) Molecular insights into the premature aging disease progeria. Histochem Cell Biol. PMID 26847180
- Prokocimer M et al. (2013) Hutchinson-Gilford progeria syndrome through the lens of transcription. Aging Cell. PMID 23496208
- Goldman RD et al. (2004) Accumulation of mutant lamin A causes progressive changes in nuclear architecture in Hutchinson-Gilford progeria syndrome. Proc Natl Acad Sci U S A. PMID 15184648
- Zhang Y et al. (2001) Transcription regulation by histone methylation: interplay between different covalent modifications of the core histone tails. Genes Dev. PMID 11562345
- Gonzalo S et al. (2017) Hutchinson-Gilford Progeria Syndrome: A premature aging disease caused by LMNA gene mutations. Ageing Res Rev. PMID 27374873
- Hernandez L et al. (2010) Functional coupling between the extracellular matrix and nuclear lamina by Wnt signaling in progeria. Dev Cell. PMID 20833363
- Daemen S et al. (2013) A pathway approach to investigate the function and regulation of SREBPs. Genes Nutr. PMID 23516131